Phenylalanine, tyrosine and tryptophan biosynthesis in Vandammella animalimorsus
Subsystem of 2029117.3 (emmamglass/ProbioticsAndWomensHealth), a genome-scale metabolic model of Vandammella animalimorsus. It holds 19 reactions and 27 genes.
The model file names no subsystems; reactions are grouped by the subsystem or pathway that their identifiers have in BiGG, VMH, KEGG or MetaCyc, so a group may be only a fragment of its pathway.
Identifiers like aoi:AORI_7330 are KEGG genes, often of other species, which seem to stand in for this genome's matching genes.

1. L-Arogenate hydro-lyase (decarboxylating) (rxn19253_c), EC 4.2.1.51, 4.2.1.91
   Pretyrosine + H+ → H2O + CO2 + L-Phenylalanine  (cytosol)
   Genes: aoi:AORI_7330 or pla:Plav_0286 or paed:G5B38_01345 or aav:Aave_2470 or ppsy:AOC04_09270 or adk:Alide2_1979 or brk:CWS35_24445

2. Dahpsyn-Rxn.N (rxn38069_c), EC 2.5.1.54, 4.1.2.15
   H2O + Phosphoenolpyruvate + D-Erythrose4-phosphate → DAHP + Phosphate  (cytosol)
   Genes: snn:EWH46_12820 or spiz:GJ672_07960

3. 3-Dehydroquinate-Synthase-Rxn.D (rxn32559_c), EC 4.2.3.4
   DAHP → 5-Dehydroquinate + Phosphate  (cytosol)
   Genes: acid:CBP33_15350

4. 3-DEHYDROQUINATE-DEHYDRATASE-RXN (rxn30580_c), EC 4.2.1.10
   5-Dehydroquinate ⇌ 3-Dehydroshikimate + H2O  (cytosol)
   Genes: puv:PUV_21100 or acra:BSY15_186

5. Shikimate 5-Dehydrogenase (rxn27110_c), EC 1.1.1.25, 1.1.1.282
   NADP + Shikimate ⇌ NADPH + H+ + 3-Dehydroshikimate  (cytosol)
   Genes: puv:PUV_21100 or snn:EWH46_01420

6. ATP:shikimate 3-phosphotransferase (rxn38710_c), EC 2.7.1.71
   Shikimate + ATP ⇌ 3-phosphoshikimate + ADP + H+  (cytosol)
   Genes: cbab:SMCB_1882

7. 3-Phosphoshikimate 1-Carboxyvinyltransferase (rxn33166_c), EC 2.5.1.19
   Phosphoenolpyruvate + 3-phosphoshikimate → Phosphate + 5-O--1-Carboxyvinyl-3-phosphoshikimate  (cytosol)
   Genes: amon:H9L24_06880

8. Chorismate Synthase (rxn32460_c), EC 4.2.3.5
   5-O--1-Carboxyvinyl-3-phosphoshikimate → Chorismate + Phosphate  (cytosol)
   Genes: cof:FOZ74_15335

9. Chorismate Mutase (rxn33299_c), EC 5.4.99.5
   Chorismate → Prephenate  (cytosol)
   Genes: adk:Alide2_1979

10. Prephenate Dehydratase (rxn33346_c), EC 4.2.1.51, 4.2.1.91
   Prephenate + H+ → H2O + CO2 + Phenylpyruvate  (cytosol)
   Genes: aoi:AORI_7330 or pla:Plav_0286 or paed:G5B38_01345 or aav:Aave_2470 or ppsy:AOC04_09270 or adk:Alide2_1979 or brk:CWS35_24445

11. L-arogenate:2-oxoglutarate aminotransferase (rxn37694_c), EC 2.6.1.57, 2.6.1.78
   Oxaloacetate + Pretyrosine ⇌ L-Aspartate + Prephenate  (cytosol)
   Genes: amon:H9L24_05270

12. Prephenate Dehydrogenase (rxn33078_c), EC 1.3.1.12
   NAD + Prephenate → NADH + CO2 + p-hydroxyphenylpyruvate  (cytosol)
   Genes: vpd:VAPA_1c17110

13. ANS (rxn38043_c), EC 4.1.3.27
   L-Glutamine + Chorismate → Pyruvate + L-Glutamate + H+ + Anthranilate  (cytosol)
   Genes: aav:Aave_0442 or dia:Dtpsy_0358

14. ANPRT (rxn38274_c), EC 2.4.2.18
   Anthranilate + PRPP → N-5-phosphoribosyl-anthranilate + PPi + H+  (cytosol)
   Genes: daa:AKL17_1428 or lih:L63ED372_03106

15. Pra Isomerase (rxn28082_c), EC 5.3.1.24
   N-5-phosphoribosyl-anthranilate ⇌ 1-(2-carboxyphenylamino)-1-deoxyribulose 5-phosphate  (cytosol)
   Genes: aaa:Acav_1231

16. 1-(2-Carboxyphenylamino)-1-deoxy-D-ribulose-5-phosphate (rxn33706_c), EC 4.1.1.48
   1-(2-carboxyphenylamino)-1-deoxyribulose 5-phosphate + H+ → Indoleglycerol phosphate + H2O + CO2  (cytosol)
   Genes: amon:H9L24_12935

17. (1S,2R)-1-C-(Indol-3-Yl)Glycerol 3-Phosphate D-Glyceraldehyde-3-Phosphate-Lyase (rxn33281_c), EC 4.1.2.8, 4.2.1.20
   Indoleglycerol phosphate ⇌ indol + Glyceraldehyde3-phosphate  (cytosol)
   Genes: oto:ADJ79_01735 or otk:C6570_13190 or pstu:UIB01_13335

18. L-Serine hydro-lyase (adding indoleglycerol-phosphate) (rxn30979_c), EC 4.2.1.122, 4.2.1.20
   L-Serine + indol → L-Tryptophan + H2O  (cytosol)
   Genes: oto:ADJ79_01735 or otk:C6570_13190 or pstu:UIB01_13335

19. Chorismate Pyruvate-Lyase (Amino-Accepting; Anthranilate-Forming) (rxn32242_c), EC 4.1.3.27
   NH3 + Chorismate → H2O + Pyruvate + H+ + Anthranilate  (cytosol)
   Genes: aav:Aave_0442 or dia:Dtpsy_0358

Genes: aoi:AORI_7330, pla:Plav_0286, paed:G5B38_01345, aav:Aave_2470, ppsy:AOC04_09270, adk:Alide2_1979, brk:CWS35_24445, daa:AKL17_1428, lih:L63ED372_03106, snn:EWH46_12820, spiz:GJ672_07960, cbab:SMCB_1882, acid:CBP33_15350, cof:FOZ74_15335, amon:H9L24_05270, vpd:VAPA_1c17110, amon:H9L24_12935, oto:ADJ79_01735, otk:C6570_13190, pstu:UIB01_13335, amon:H9L24_06880, puv:PUV_21100, acra:BSY15_186, snn:EWH46_01420, aaa:Acav_1231, aav:Aave_0442, dia:Dtpsy_0358